Gut microbiome atlas model msp_1737: beta-Alanine metabolism
Organism: Bacteroides stercorirosoris (metagenomic species pangenome msp_1737)
6 reactions.
The model file names no subsystems; reactions are grouped by the subsystem or pathway that their identifiers have in BiGG, VMH, KEGG or MetaCyc, so a group may be only a fragment of its pathway.

1. L-Aspartate 1-carboxy-lyase, EC 4.1.1.11, 4.1.1.15
   L-Aspartate + H+ → CO2 + beta-Alanine  (cytosol)

2. (R)-Pantoate:beta-alanine ligase (AMP-forming), EC 6.3.2.1
   ATP + beta-Alanine + Pantoate → PPi + AMP + PAN  (cytosol)

3. 3-Oxopropanoate:NAD+ oxidoreductase (decarboxylating,, EC 1.2.1.18, 1.2.1.27
   NAD + CoA + 3-Oxopropanoate → NADH + CO2 + Acetyl-CoA  (cytosol)

4. 3-Oxopropanoate:NADP+ oxidoreductase (decarboxylating,, EC 1.2.1.18
   NADP + CoA + 3-Oxopropanoate → NADPH + CO2 + Acetyl-CoA  (cytosol)

5. beta-Aminopropion aldehyde:NAD+ oxidoreductase, EC 1.2.1.3
   H2O + NAD + 3-Aminopropanal → NADH + 2 H+ + beta-Alanine  (cytosol)

6. Propanoyl-CoA:(acceptor) 2,3-oxidoreductase, EC 1.3.99.3
   Acrylyl-CoA + FADH2 → FAD + Propionyl-CoA  (cytosol)